ABC transporters - Sceloporus undulatus (fence lizard)
KEGG pathway sund02010
Organism: Sceloporus undulatus (fence lizard) (Eukaryotes > Animals > Reptiles > Squamata)
Projected from a reference pathway through KEGG orthologs, so not all of it need apply to this organism.
Class: Environmental Information Processing > Membrane transport

Genes
* CFTR (121932080): cystic fibrosis transmembrane conductance regulator [K05031; EC 5.6.1.6]
* ABCC8 (121919682): ATP-binding cassette subfamily C (CFTR/MRP) member 8 [K05032]
* ABCC9 (121931814): ATP-binding cassette subfamily C (CFTR/MRP) member 9 [K05033]
* ABCA1 (121923340): phospholipid-transporting ATPase ABCA1 [K05641]
* 121937012: phospholipid-transporting ATPase ABCA1-like [K05641]
* ABCA2 (121935996): ATP-binding cassette sub-family A member 2 isoform X1 [K05642]
* ABCA3 (121914933): ATP-binding cassette, subfamily A (ABC1), member 3 [K05643]
* ABCA4 (121928616): ATP-binding cassette, subfamily A (ABC1), member 4 [K05644]
* ABCA12 (121925525): ATP-binding cassette, subfamily A (ABC1), member 12 [K05646]
* ABCA5 (121921513): ATP-binding cassette, subfamily A (ABC1), member 5 [K05648]
* 121921515: ATP-binding cassette, subfamily A (ABC1), member 5 [K05648]
* 121921512: ATP-binding cassette, subfamily A (ABC1), member 9 [K05651]
* TAP2 (121924256): ATP-binding cassette, subfamily B (MDR/TAP), member 3 [K05654; EC 7.4.2.14]
* ABCB8 (121934956): ATP-binding cassette, subfamily B (MDR/TAP), member 8 [K05655]
* ABCB9 (121916732): ABC-type oligopeptide transporter ABCB9 [K05656]
* ABCB10 (121925027): ATP-binding cassette, subfamily B (MDR/TAP), member 10 [K05657]
* ABCB1 (121934120): ATP-binding cassette, subfamily B (MDR/TAP), member 4 [K05659; EC 7.6.2.2]
* ABCB6 (121929889): ATP-binding cassette, subfamily B (MDR/TAP), member 6 [K05661]
* ABCB7 (121936480): ATP-binding cassette, subfamily B (MDR/TAP), member 7 [K05662]
* 121921681: ATP-binding cassette, subfamily B (MDR/TAP), member 11 [K05664]
* ABCC1 (121914219): ATP-binding cassette, subfamily C (CFTR/MRP), member 1 [K05665; EC 7.6.2.3]
* ABCC2 (121925550): ATP-binding cassette, subfamily C (CFTR/MRP), member 2 [K05666]
* ABCC3 (121924057): ATP-binding cassette, subfamily C (CFTR/MRP), member 3 [K05667]
* ABCC5 (121926739): ATP-binding cassette, subfamily C (CFTR/MRP), member 5 [K05668]
* ABCC6 (121914172): ATP-binding cassette, subfamily C (CFTR/MRP), member 6 [K05669]
* 121924967: ATP-binding cassette, subfamily C (CFTR/MRP), member 13 [K05670]
* 121914211: ATP-binding cassette, subfamily C (CFTR/MRP), member 12 [K05672]
* ABCC4 (121927062): ATP-binding cassette, subfamily C (CFTR/MRP), member 4 [K05673]
* ABCC10 (121928053): ATP-binding cassette, subfamily C (CFTR/MRP), member 10 [K05674]
* ABCD1 (121921793): LOW QUALITY PROTEIN: ATP-binding cassette sub-family D member 1 [K05675; EC 7.6.2.4]
* ABCD2 (121932062): ATP-binding cassette sub-family D member 2 [K05676; EC 7.6.2.4]
* ABCD3 (121928255): ATP-binding cassette sub-family D member 3 isoform X1 [K05677; EC 7.6.2.4]
* ABCD4 (121935732): lysosomal cobalamin transporter ABCD4 isoform X1 [K05678; EC 7.6.2.8]
* ABCG1 (121926804): ATP-binding cassette, subfamily G (WHITE), member 1 [K05679]
* ABCG4 (121934409): ATP-binding cassette, subfamily G (WHITE), member 4 [K05680]
* 121926696: broad substrate specificity ATP-binding cassette transporter ABCG2-like [K05681]
* ABCG5 (121930942): ATP-binding cassette, subfamily G (WHITE), member 5 (sterolin 1) [K05683]
* ABCG8 (121930553): ATP-binding cassette, subfamily G (WHITE), member 8 (sterolin 2) [K05684]
